Signalling family: AMH signalling
Organism: Danio rerio
Source: CellChatDB

Ligand -> receptor pairs (+ joins subunits):
1. amh -> AMHR2_ACVR1 (secreted signaling; KEGG: mmu04060)
2. amh -> AMHR2_BMPR1A (secreted signaling; KEGG: mmu04060)

Ligand-side genes: amh
Receptor genes: AMHR2_ACVR1; AMHR2_BMPR1A